# Glycerophospholipid metabolism - Kineothrix sp. MB12-C1
KEGG pathway kib00564
Organism: Kineothrix sp. MB12-C1 (Prokaryotes > Bacteria > Clostridia > Kineothrix)
Projected from a reference pathway through KEGG orthologs, so not all of it need apply to this organism.
Only part of this genome's gene assignments is listed here.
Class: Metabolism > Lipid metabolism

## Reactions
- 1-Acyl-sn-glycerol 3-phosphate => Phosphatidate. Phosphatidate + CoA <=> 1-Acyl-sn-glycerol 3-phosphate + Acyl-CoA (R02241, EC 2.3.1.51). Catalysed by 1-acyl-sn-glycerol-3-phosphate acyltransferase: RBB56_07215.
- sn-Glycerol 3-phosphate => 1-Acyl-sn-glycerol 3-phosphate. Acyl phosphate + sn-Glycerol 3-phosphate <=> 1-Acyl-sn-glycerol 3-phosphate + Orthophosphate (R12241, EC 2.3.1.275). Catalysed by acyl phosphate:glycerol-3-phosphate acyltransferase: plsY (RBB56_17950).
- Phosphatidylglycerol => Cardiolipin. 2 Phosphatidylglycerol <=> Cardiolipin + Glycerol (R07390, EC 2.7.8.-). Catalysed by cardiolipin synthase A/B: cls (RBB56_05200), cls (RBB56_07150).
